Organism: Albidovulum inexpectatum. Proteins placed by automatic annotation (unreviewed entries).

Member: glycerol-3-phosphate dehydrogenase [NAD(P)(+)] (EC 1.1.1.94); glycerol-3-phosphate dehydrogenase (NAD(+)) (EC 1.1.1.8). Genes: gpsA (LV82_00372, A0A2S5JM20)
  sn-glycerol 3-phosphate + NAD(+) = dihydroxyacetone phosphate + NADH + H(+) [RHEA:11092]
  sn-glycerol 3-phosphate + NADP(+) = dihydroxyacetone phosphate + NADPH + H(+) [RHEA:11096]

Pathway: glycerophospholipid metabolism (membrane lipid metabolism) in Albidovulum inexpectatum.
